# DNA replication - Evansella cellulosilytica
KEGG pathway bco03030
Organism: Evansella cellulosilytica (Prokaryotes > Bacteria > Bacilli > Evansella)
Derived from the reference map by orthology, which does not show that the pathway is active here.
Class: Genetic Information Processing > Replication and repair

[Genes]
- Bcell_2014: Exonuclease RNase T and DNA polymerase III [K02342; EC 2.7.7.7]
- Bcell_3230: DNA polymerase III, alpha subunit [K02337; EC 2.7.7.7]
- Bcell_2461: DNA polymerase III, alpha subunit [K03763; EC 2.7.7.7]
- Bcell_0023: DNA polymerase III, subunits gamma and tau [K02343; EC 2.7.7.7]
- Bcell_0032: DNA polymerase III, delta prime subunit [K02341; EC 2.7.7.7]
- Bcell_1579: DNA polymerase III, delta subunit [K02340; EC 2.7.7.7]
- Bcell_0002: DNA polymerase III, beta subunit [K02338; EC 2.7.7.7]
- Bcell_4309: replicative DNA helicase [K02314; EC 5.6.2.3]
- Bcell_1615: DNA primase [K02316; EC 2.7.7.101]
- Bcell_3594: single-strand binding protein [K03111]
- Bcell_4314: single-strand binding protein [K03111]
- Bcell_2794: ribonuclease H [K03469; EC 3.1.26.4]
- Bcell_2208: ribonuclease H [K03469; EC 3.1.26.4]
- Bcell_2519: Ribonuclease H [K03470; EC 3.1.26.4]
- Bcell_3182: ribonuclease HIII [K03471; EC 3.1.26.4]
- Bcell_3214: DNA polymerase I [K02335; EC 2.7.7.7]
- Bcell_0432: DNA ligase, NAD-dependent [K01972; EC 6.5.1.2]
